pyrimidine deoxyribonucleotides dephosphorylation

Organism: Musa acuminata
Source: BananaCyc enzyme list, placed on PMN pathways by enzyme name (computationally predicted pathway/genome database)

Identifier: PWY-7206
Pathway class: Metabolic Clusters; Pyrimidine Deoxyribonucleoside Degradation
Evidence in the reference record: experimental

Steps:
1. 5-hydroxy-CTP + H2O => 5-hydroxy-CMP + diphosphate + H+ (EC 3.6.1; RXN-14188)
   no enzyme is linked to this step in the database
2. dUTP + H2O => H+ + dUMP + diphosphate (EC 3.6.1.23, 3.6.1.9; DUTP-PYROP-RXN)
   enzyme: dUTP diphosphatase, encoded by MA06_G33370, MA04_G14510, MA09_G09450
3. dCTP + H2O => H+ + dCMP + diphosphate (EC 3.6.1.9, 3.6.1.12, 3.6.1.65; DCTP-PYROPHOSPHATASE-RXN)
   enzyme: dCTP pyrophosphohydrolase, encoded by MA05_G14460, MA10_G17120, MA11_G09390, MA06_G13540, MA04_G18650, MA04_G28550, MA04_G35290

Genes (10): MA06_G33370, MA04_G14510, MA09_G09450, MA05_G14460, MA10_G17120, MA11_G09390, MA06_G13540, MA04_G18650, MA04_G28550, MA04_G35290
